One subsystem of Gut microbiome atlas model msp_1869, a genome-scale metabolic model of unclassified Holdemanella (metagenomic species pangenome msp_1869): 4 reactions.
The model file names no subsystems; reactions are grouped by the subsystem or pathway that their identifiers have in BiGG, VMH, KEGG or MetaCyc, so a group may be only a fragment of its pathway.

1. 4-Hydroxy-2-oxoglutarate glyoxylate-lyase, EC 4.1.3.16, 4.1.1.3, 4.1.2.14
   4-Hydroxy-2-oxoglutarate => Pyruvate + Glyoxalate  (cytosol)

2. Formate:NAD+ oxidoreductase, EC 1.2.1.2
   NAD + Formate => NADH + CO2  (cytosol)

3. 2-Phosphoglycolate phosphohydrolase, EC 3.1.3.18
   H2O + 2-Phosphoglycolate => Phosphate + H+ + Glycolate  (cytosol)

4. L-Glutamate:ferredoxin oxidoreductase (transaminating), EC 1.4.7.1
   2-Oxoglutarate + L-Glutamine + 2 H+ + 2 Reducedferredoxin => 2 L-Glutamate + 2 Oxidizedferredoxin  (cytosol)

Subsystem: Glyoxylate and dicarboxylate metabolism